Cofactor biosyntheses

Organism: Amborella trichopoda
Source: Plant Reactome R-ATR-2867929

Inferred computationally, by protein orthology, from the curated rice pathway; names of forms and residue numbers follow that pathway's proteins.

Part of: Metabolism and regulation
Child pathways:
- Ascorbate biosynthesis
- Biotin biosynthesis II
- Chlorophyll a biosynthesis I
- Chlorophyll a biosynthesis II
- Chlorophyll cycle
- Flavin biosynthesis
- Folate polyglutamylation I
- Folate polyglutamylation II
- Gamma-glutamyl cycle
- Glutathione biosynthesis
- Glutathione redox reactions I
- Glutathione redox reactions II
- Methylerythritol phosphate pathway
- NAD biosynthesis I (from aspartate)
- Pantothenate and coenzyme A biosynthesis III
- Pantothenate biosynthesis I
- Pantothenate biosynthesis II
- Pantothenate biosynthesis III
- Phylloquinone biosynthesis
- Pyridoxal 5'-phosphate biosynthesis
- Pyridoxal 5'-phosphate salvage pathway
- Pyridoxamine anabolism
- Tetrahydrofolate biosynthesis I
- Tetrahydrofolate biosynthesis II
- Tetrapyrrole biosynthesis I
- Thiamine biosynthesis
- Vitamin E biosynthesis

Participating genes (sub-pathways included) (84): AMTR_s00007p00206520, AMTR_s00009p00255140, AMTR_s00019p00206230, AMTR_s00032p00156310, AMTR_s00044p00197530, AMTR_s00066p00104340, AMTR_s00143p00107110, AO, APG1, BIO2, CDPMEK, DELTA-OAT, DFB, DIN9, DXR, ECHID, FMN/FHY, G-TMT, G4, GLDH, GME, GPX5, GR, GSH2, HDR, HDS, HEMB1, HEMC, HEMD, ISPF, LCB1, LOC110007115, LOC18422869, LOC18423045, LOC18423303, LOC18424129, LOC18424263, LOC18426350, LOC18427201, LOC18427825, LOC18428245, LOC18429389, LOC18430526, LOC18431048, LOC18434459, LOC18434902, LOC18434903, LOC18435963, LOC18435964, LOC18436284, LOC18436287, LOC18437260, LOC18437991, LOC18438182, LOC18439760, LOC18439850, LOC18440674, LOC18442300, LOC18442443, LOC18443978, LOC18444693, LOC18445165, LOC18445575, LOC18445578, LOC18446233, LOC18446870, LOC18447136, LOC18447241, LOC18447604, LOC18447606, LOC18448532, MURE, PANC, PGI1, PMM, POP2, QPT, QS, RIBA3, SOS4, TH1, THFS, VDAC1, VTC4